Glycosylphosphatidylinositol-anchor biosynthesis in Pseudomonas bharatica CSV86

Class: Glycolipid biosynthesis. Proteins placed by automatic annotation (unreviewed entries).

Other members. Genes: CSV86_023370 (A0A7K4EJU9)
